Pathway: Streptomycin biosynthesis - Epidermidibacterium keratini
KEGG pathway eke00521
Organism: Epidermidibacterium keratini (Prokaryotes > Bacteria > Actinomycetota > Epidermidibacterium)
Projected from a reference pathway through KEGG orthologs, so not all of it need apply to this organism.
Class: Metabolism > Biosynthesis of other secondary metabolites

Streptomycin is an aminocyclitol-aminoglycoside antibiotic produced by Streptomyces griseus. Streptomycin consists of aminocyclitol (streptidine), 6-deoxyhexose (streptose), and N-methyl-L-glucosamine moieties, which are formed by independent biosynthetic pathways. All of the moieties are derived from D-glucose. The streptidine moiety is synthesized via myo-inositol, which is then oxidized at C-1 and transaminated to give scyllo-inosamine. After phosphorylation, the compound is transamidinated by arginine. The same procedure is repeated at the C-3 position. The streptose moiety is made from D-glucose via a dTDP-glucose pathway. The exact biosynthetic route for the N-methyl-L-glucosamine moiety is unknown, though the biosynthetic gene cluster have been proposed.

dTDP-L-Rha biosynthesis, Glc-1P => dTDP-L-Rha (module M00793, partly present)
Step 1: D-Glucose 1-phosphate => dTDP-glucose. dTTP + D-Glucose 1-phosphate <=> Diphosphate + dTDP-glucose (R02328, EC 2.7.7.24). Catalysed by glucose-1-phosphate thymidylyltransferase: rfbA (EK0264_05165).
Step 2: dTDP-glucose => dTDP-4-oxo-6-deoxy-D-glucose. dTDP-glucose <=> dTDP-4-oxo-6-deoxy-D-glucose + H2O (R06513, EC 4.2.1.46). Catalysed by dTDP-glucose 4,6-dehydratase: rfbB (EK0264_05985), EK0264_08915.
Step 3: dTDP-4-oxo-6-deoxy-D-glucose => dTDP-4-dehydro-beta-L-rhamnose. Reaction R06514. No gene is listed for this step.
Step 4: dTDP-4-dehydro-beta-L-rhamnose => dTDP-L-rhamnose. dTDP-L-rhamnose + NADP+ <=> dTDP-4-dehydro-beta-L-rhamnose + NADPH + H+ (R02777, EC 1.1.1.133). Catalysed by dTDP-4-dehydrorhamnose reductase: rfbD (EK0264_15415).

Further reactions
- D-Glucose 1-phosphate <=> D-Glucose 6-phosphate (R08639, EC 5.4.2.2). Catalysed by phosphoglucomutase: EK0264_08230.
- D-Glucose 6-phosphate <=> 1D-myo-Inositol 3-phosphate (R07324, EC 5.5.1.4). Catalysed by myo-inositol-1-phosphate synthase: EK0264_02590, EK0264_14850.
- 1D-myo-Inositol 3-phosphate => myo-Inositol. 1D-myo-Inositol 3-phosphate + H2O <=> myo-Inositol + Orthophosphate (R01187, EC 3.1.3.25). Catalysed by myo-inositol-1(or 4)-monophosphatase: EK0264_17855, EK0264_00045.
- D-Glucose => D-Glucose 6-phosphate. ATP + D-Glucose <=> ADP + D-Glucose 6-phosphate (R00299, EC 2.7.1.2). Catalysed by glucokinase: EK0264_12965.
